Taurine and hypotaurine metabolism - Paenibacillus graminis
KEGG pathway pgm00430
Organism: Paenibacillus graminis (Prokaryotes > Bacteria > Bacilli > Paenibacillus)
Derived from the reference map by orthology, which does not show that the pathway is active here.
Class: Metabolism > Metabolism of other amino acids

Phosphate acetyltransferase-acetate kinase pathway, acetyl-CoA => acetate (module M00579, complete in this genome):
1) Acetyl-CoA <=> Acetyl phosphate. Acetyl-CoA + Orthophosphate <=> CoA + Acetyl phosphate (R00230, EC 2.3.1.8). Catalysed by putative phosphotransacetylase: PGRAT_18210.
2) Acetyl phosphate <=> Acetate. ATP + Acetate <=> ADP + Acetyl phosphate (R00315, EC 2.7.2.1). Catalysed by acetate kinase: PGRAT_20625.

Further reactions:
  Taurine + Pyruvate <=> Sulfoacetaldehyde + L-Alanine (R05652, EC 2.6.1.77). Catalysed by taurine-pyruvate aminotransferase: PGRAT_30730.
  L-Alanine <=> Pyruvate. L-Alanine + NAD+ + H2O <=> Pyruvate + Ammonia + NADH + H+ (R00396, EC 1.4.1.1). Catalysed by alanine dehydrogenase: PGRAT_01525.

Modules complete in this genome:
  Phosphate acetyltransferase-acetate kinase pathway, acetyl-CoA => acetate (M00579)
